One subsystem of Gut microbiome atlas model msp_1546, a genome-scale metabolic model of Muribaculaceae bacterium sp4 (metagenomic species pangenome msp_1546): 15 reactions.
The model file names no subsystems; reactions are grouped by the subsystem or pathway that their identifiers have in BiGG, VMH, KEGG or MetaCyc, so a group may be only a fragment of its pathway.

1. NAD+ phosphohydrolase, EC 3.6.1.22, 3.6.1.9
   H2O + NAD -> AMP + Nicotinamide ribonucleotide  (cytosol)

2. ATP:nicotinamide-nucleotide adenylyltransferase, EC 2.7.7.1, 2.7.7.18
   ATP + Nicotinamide ribonucleotide <-> NAD + PPi  (cytosol)

3. Nicotinamide-D-ribonucleotide amidohydrolase, EC 3.5.1.42
   H2O + Nicotinamide ribonucleotide -> NH3 + Nicotinate ribonucleotide  (cytosol)

4. Nicotinate D-ribonucleotide:pyrophosphate phosphoribosyltransferase, EC 2.4.2.11
   PPi + Nicotinate ribonucleotide <-> H+ + PRPP + Niacin  (cytosol)

5. Nicotinate-nucleotide:pyrophosphate phosphoribosyltransferase, EC 2.4.2.19
   CO2 + PPi + Nicotinate ribonucleotide <-> 2 H+ + PRPP + Quinolinate  (cytosol)

6. Nicotinate D-ribonucleoside:orthophosphate ribosyltransferase, EC 2.4.2.1
   Phosphate + Nicotinate D-ribonucleoside <-> Niacin + Ribose 1-phosphate  (cytosol)

7. N-Ribosylnicotinamide:orthophosphate ribosyltransferase, EC 2.4.2.1
   Phosphate + N-Ribosylnicotinamide <-> Nicotinamide + Ribose 1-phosphate  (cytosol)

8. ATP:nicotinamide-nucleotide adenylyltransferase, EC 2.7.7.1, 2.7.7.18
   ATP + Nicotinate ribonucleotide <-> PPi + Deamido-NAD  (cytosol)

9. Deamido-NAD+:L-glutamine amido-ligase (AMP-forming), EC 6.3.5.1
   H2O + ATP + L-Glutamine + Deamido-NAD -> NAD + PPi + AMP + L-Glutamate  (cytosol)

10. Deamino-NAD+ nucleotidohydrolase, EC 3.6.1.9, 3.6.1.22
   H2O + Deamido-NAD -> AMP + Nicotinate ribonucleotide  (cytosol)

11. Nicotinate D-ribonucleotide phosphohydrolase, EC 3.1.3.5
   H2O + Nicotinate ribonucleotide -> Phosphate + H+ + Nicotinate D-ribonucleoside  (cytosol)

12. Nicotinamide ribonucleotide phosphohydrolase, EC 3.1.3.5
   H2O + Nicotinamide ribonucleotide -> Phosphate + H+ + N-Ribosylnicotinamide  (cytosol)

13. ATP:NAD+ 2'-phosphotransferase, EC 2.7.1.23
   ATP + NAD -> NADP + ADP  (cytosol)

14. L-aspartate oxidase, EC 1.4.3.16
   O2 + L-Aspartate -> H2O2 + H+ + Iminoaspartate  (cytosol)

15. quinolinate synthase, EC 2.5.1.72
   Glycerone-phosphate + Iminoaspartate -> 2 H2O + Phosphate + H+ + Quinolinate  (cytosol)

Subsystem: Nicotinate and nicotinamide metabolism